Organism: Rattus norvegicus (translated from human by orthology)
Evidence: text mining, prediction, high-throughput screens or automatic expansion of pathway diagrams; not curated as such by hand

Text-mined or predicted regulation:
E2f4 regulates transcription of [this gene product] [HTRIdb, PAZAR, DoRothEA confidence D; PMID 17531812]
Transcription factors without a cited paper, each regulates transcription of [this gene product]: A0A8I5ZMQ8, Tp53 [ARACNe-GTEx, PAZAR, DoRothEA confidence D]; A0A8I5ZMT2, A6HC66, A6IHU9, A6K2T4, Atf3, Cebpb, Foxo1, Gtf2b, Mef2a, Otx2, Terf1, Terf2 [ReMap, DoRothEA confidence D]; Egr1, Esr1, Ets1, Fos, Foxa1, Gata2, Gata3, Hnf4a, Mitf, Spi1, Tal1 [PAZAR, DoRothEA confidence D]; Jun, Jund [ENCODE-proximal]; Myc [RegNetwork, TRED, DoRothEA confidence D]

Target: A6J4I8
Identifier: A6J4I8